Cell division > DNA replication > elongation > DNA polymerase alpha complex > primase component POLA3
Solanum lycopersicum, MapMan bin assignment (MapMan store resource 539)

Identifier: 13.1.3.1.3
Parent bin: Cell division > DNA replication > elongation > DNA polymerase alpha complex

Genes assigned to this bin (1):
- LOC101266715 (probable DNA primase large subunit)
